L-tryptophan biosynthesis in Aeromicrobium flavum

Class: Amino-acid biosynthesis. Proteins placed by automatic annotation (unreviewed entries).

Sub-pathway: L-tryptophan from chorismate
Step 2 of 5: anthranilate phosphoribosyltransferase (EC 2.4.2.18). Genes: trpD1 (AFL01nite_00800, A0A512HQM2)
  N-(5-phospho-beta-D-ribosyl)anthranilate + diphosphate = 5-phospho-alpha-D-ribose 1-diphosphate + anthranilate [RHEA:11768]
Step 3 of 5: phosphoribosylanthranilate isomerase (EC 5.3.1.24). Genes: trpF (AFL01nite_03440, A0A512HRD9)
  N-(5-phospho-beta-D-ribosyl)anthranilate = 1-(2-carboxyphenylamino)-1-deoxy-D-ribulose 5-phosphate [RHEA:21540]
Step 4 of 5: indole-3-glycerol-phosphate synthase (EC 4.1.1.48). Genes: trpC1 (AFL01nite_01480, A0A512HQT7)
  1-(2-carboxyphenylamino)-1-deoxy-D-ribulose 5-phosphate + H(+) = (1S,2R)-1-C-(indol-3-yl)glycerol 3-phosphate + CO2 + H2O [RHEA:23476]
Step 5 of 5: tryptophan synthase (EC 4.2.1.20). Genes: trpB_1 (AFL01nite_01490, A0A512HQT4), trpA (AFL01nite_01500, A0A512HQU4), trpB_2 (AFL01nite_20530, A0A512HWA0)
  (1S,2R)-1-C-(indol-3-yl)glycerol 3-phosphate + L-serine = D-glyceraldehyde 3-phosphate + L-tryptophan + H2O [RHEA:10532]
